Organism: Thermococcus guaymasensis DSM 11113. Proteins placed by automatic annotation (unreviewed entries).

Sub-pathway: UDP from UMP (UMPK route)
Step 1 of 1: UMP kinase (EC 2.7.4.22). Genes: pyrH (X802_05655, A0A0X1KKC6)
  UMP + ATP = UDP + ADP [RHEA:24400]

Sub-pathway: CTP from UDP
Step 2 of 2: CTP synthase (glutamine hydrolyzing) (EC 6.3.4.2). Genes: pyrG (X802_01230, A0A0X1KI72)
  UTP + L-glutamine + ATP + H2O = CTP + L-glutamate + ADP + phosphate + 2 H(+) [RHEA:26426]
  UTP + NH4(+) + ATP = CTP + ADP + phosphate + 2 H(+) [RHEA:16597]
  L-glutamine + H2O = L-glutamate + NH4(+) [RHEA:15889]

Pathway: CTP biosynthesis via de novo pathway (pyrimidine metabolism) in Thermococcus guaymasensis DSM 11113.
